# Phytohormone action > ethylene

Organism: Marchantia polymorpha
Source: MapMan bin assignment (MapMan store resource 538)

Phytohormone action > ethylene > biosynthesis (1):
- mapoly0179s0025

Phytohormone action > ethylene > perception and signal transduction (9):
mapoly0094s0054, mapoly0209s0001, mapoly0013s0206, mapoly0001s0226, mapoly0119s0026, mapoly0028s0036, mapoly0020s0138, mapoly0036s0126, mapoly0001s0284

Identifier: 11.5
Parent bin: Phytohormone action
Child terms with annotated genes: Phytohormone action > ethylene > biosynthesis (1); Phytohormone action > ethylene > perception and signal transduction (9)
